chlorophyll a degradation I

Organism: Glycine max
Source: SoyCyc table of 20230103 (computationally predicted pathway/genome database)

Identifier: PWY-5098
Pathway class: Chlorophyll a Degradation
Evidence in the reference record: computational

Summary (from the reference record of this pathway):
General Information: Chlorophyll degradation, corresponding to the loss of green color, is an integral part of leaf senescence and fruit ripening [PMID 16113212, 15012204, 10767575, 12675736]. Chlorophyll degradation occurs in plastids and is divided into early steps which are common to all plants and lead to the production of a colourless, blue-fluorescing intermediate (primary fluorescent chlorophyll catabolite or pFCC) via the formation of a red chlorophyll catabolite (RCC). The final steps of chlorophyll catabolism are species-specific and involve a diversity of modifications of pFCC before the catabolites are finally stored in the vacuole in the form of NCCs [PMID 15012204, 16448336]. NCCs share a common tetrapyrrolic skeleton with an oxygenolytically opened porphyrin macrocycle, with peripheral, species-specific modification at several side chains within different NCCs. The final conversion of modified FCCs to NCCs is a non-enzymatic reaction catalyzed by the acidic vacuolar pH. Enzymatic steps: One of the first step of chlorophyll degradation is dephytylation, or removal of the phytol moiety of the compound. A substantial portion of this phytol remains esterified with fatty acids and with acetic acid, whilst the rest is photooxidatively converted into various isoprenoid compounds. This step is catalyzed by chlorophyllases which have been described in several plants species (for review see [PMID 16448336]) and acts primarily on chlorophyll a. The second enzyme of the pathway, Mg dechelatase, remains elusive. This enzyme catalyzes the release of Mg2+ from chlorophyllide a in exchange from two protons to form pheophorbide a. Since the purification of the protein has been unsuccessful and has led to the detection of a low-molecular-weight compound rather than a protein, the removal of Mg2+ from chlorophyllide a has been postulated to be performed by a 'Mg-dechelating substance', or MCS. It is uncertain whether MCS represents an active cofactor of Mg-dechelatase. The structure of either Mg-dechelatase or MCS remains to be determined [PMID 16448336]. The next two steps are decisive in the loss of green colour. The ring-opening of, and production of the first identifiable colourless product pFCC from pheophorbide a requires two proteins from gerontoplasts membranes and stroma. Opening of the ring through oxygenolysis of pheophorbide a is catalyzed by the membrane-localized, nonheme iron-containing monooxygenase, pheophorbide a oxygenase (PaO) which yields red bilin RCC. This compound is channeled to RCCR which further reduces it to form pFCC. Both enzymes use reduced ferredoxin as immediate electron donor[PMID 15012204].

Steps:
1. chlorophyll a + H2O => H+ + chlorophyllide a + phytol (EC 3.1.1.14; RXN-7738)
   no enzyme is linked to this step in the database
2. chlorophyllide a + 2 H+ => pheophorbide a + Mg2+ (EC 4.99.1.10; RXN-7739)
   enzyme: magnesium dechelatase, encoded by Glyma.04G243800, Glyma.06G119500
3. pheophorbide a + dioxygen + 2 reduced ferredoxin [iron-sulfur] cluster + 2 H+ => epoxypheophorbide a + H2O + 2 oxidized ferredoxin [iron-sulfur] cluster (RXN-17252)
   enzyme: pheophorbide a oxygenase, encoded by Glyma.04G059800, Glyma.12G082100, Glyma.08G114400, Glyma.11G192300, Glyma.05G156300, Glyma.06G060200
4. epoxypheophorbide a + H2O => red chlorophyll catabolite (RXN-17253; spontaneous)
5. red chlorophyll catabolite + 2 reduced ferredoxin [iron-sulfur] cluster + 2 H+ => primary fluorescent chlorophyll catabolite + 2 oxidized ferredoxin [iron-sulfur] cluster (EC 1.3.7.12; RXN-7741)
   enzyme: red chlorophyll catabolite reductase, encoded by Glyma.02G301700, Glyma.14G012500
6. pheophorbide a + H2O + H+ => pyropheophorbide a + methanol + CO2 (EC 3.1.1.82; 3.1.1.82-RXN)
   enzyme: pheophorbidase, encoded by Glyma.04G256900, Glyma.06G324600
   follows step 2

Genes (12): Glyma.04G243800, Glyma.06G119500, Glyma.04G059800, Glyma.12G082100, Glyma.08G114400, Glyma.11G192300, Glyma.05G156300, Glyma.06G060200, Glyma.02G301700, Glyma.14G012500, Glyma.04G256900, Glyma.06G324600
